AGORA2 Eubacterium eligens ATCC 27750: Inositol phosphate metabolism
Organism: Eubacterium eligens ATCC 27750
3 reactions and 2 genes.

1. D-2,3-Dikety 4-deoxy-epi-inisitol dehydratase (DKDID2), EC 3.7.1.22
   D-2,3-Diketo 4-deoxy-epi-inositol + Water → 5-Deoxy glucuronic acid + proton  (cytosol)
   Genes: g.1895.peg.1803

2. 5-deoxy-glucuronate isomerase (EC 5.3.1.-) (5DGCLURI), EC 5.3.1.30
   5-Deoxy glucuronic acid ⇌ 2-deoxy-5-keto-D-gluconic acid  (cytosol)
   Genes: g.1895.peg.1809

3. 2-Deoxy-5-Keto-D-gluconate kinase (D5KGK), EC 2.7.1.92
   ATP + 2-deoxy-5-keto-D-gluconic acid → ADP + 6-phosphonato-5-dehydro-2-deoxy-D-gluconate(3-) + proton  (cytosol)
   Genes: unknown gene and g.1895.peg.1809

Genes: g.1895.peg.1809, g.1895.peg.1803